Organism: Aspergillus steynii IBT 23096. Proteins placed by automatic annotation (unreviewed entries).

Member: deoxyhypusine monooxygenase (EC 1.14.99.29). Genes: LIA1 (P170DRAFT_381076, A0A2I2GC15)
  [eIF5A protein]-deoxyhypusine + AH2 + O2 = [eIF5A protein]-hypusine + A + H2O [RHEA:14101]

Pathway: eIF5A hypusination (protein modification) in Aspergillus steynii IBT 23096.
